Pathway: Homologous recombination - Pseudoprevotella muciniphila
KEGG pathway alq03440
Organism: Pseudoprevotella muciniphila (Prokaryotes > Bacteria > Bacteroidota > Pseudoprevotella)
Projected from a reference pathway through KEGG orthologs, so not all of it need apply to this organism.
Class: Genetic Information Processing > Replication and repair

Genes:
recJ (C7Y71_010740): single-stranded-DNA-specific exonuclease RecJ [K07462; EC 3.1.-.-]
ssb (C7Y71_000820): single-stranded DNA-binding protein [K03111]
C7Y71_003040: DNA replication/repair protein RecF [K03629]
recO (C7Y71_009090): DNA repair protein RecO [K03584]
recR (C7Y71_003310): recombination protein RecR [K06187]
recA (C7Y71_004020): recombinase RecA [K03553]
polA (C7Y71_006885): DNA polymerase I [K02335; EC 2.7.7.7]
ruvA (C7Y71_000690): Holliday junction branch migration protein RuvA [K03550]
ruvB (C7Y71_007640): Holliday junction branch migration DNA helicase RuvB [K03551; EC 5.6.2.4]
ruvC (C7Y71_002500): crossover junction endodeoxyribonuclease RuvC [K01159; EC 3.1.21.10]
recG (C7Y71_001960): ATP-dependent DNA helicase RecG [K03655; EC 5.6.2.4]
C7Y71_004260: hypothetical protein [K03655; EC 5.6.2.4]
C7Y71_004515: HTH domain-containing protein [K03655; EC 5.6.2.4]
C7Y71_009860: winged helix-turn-helix transcriptional regulator [K03655; EC 5.6.2.4]
C7Y71_001210: DNA polymerase III subunit alpha [K02337; EC 2.7.7.7]
dnaN (C7Y71_003390): DNA polymerase III subunit beta [K02338; EC 2.7.7.7]
C7Y71_004940: DNA polymerase III subunit gamma/tau [K02343; EC 2.7.7.7]
holA (C7Y71_003470): DNA polymerase III subunit delta [K02340; EC 2.7.7.7]
holB (C7Y71_005885): DNA polymerase III subunit delta' [K02341; EC 2.7.7.7]
C7Y71_003385: 3'-5' exonuclease [K02342; EC 2.7.7.7]
C7Y71_007220: exonuclease [K02342; EC 2.7.7.7]
priA (C7Y71_007885): primosomal protein N' [K04066; EC 5.6.2.4]
